Organism: Actinomadura physcomitrii. Proteins placed by automatic annotation (unreviewed entries).

Sub-pathway: (R)-pantoate from 3-methyl-2-oxobutanoate
Step 1 of 2: 3-methyl-2-oxobutanoate hydroxymethyltransferase (EC 2.1.2.11). Genes: panB (F8568_012290, A0A6I4MA61)
  (6R)-5,10-methylene-5,6,7,8-tetrahydrofolate + 3-methyl-2-oxobutanoate + H2O = 2-dehydropantoate + (6S)-5,6,7,8-tetrahydrofolate [RHEA:11824]
Step 2 of 2: 2-dehydropantoate 2-reductase (EC 1.1.1.169). Genes: F8568_006715 (A0A6I4M8H8)
  (R)-pantoate + NADP(+) = 2-dehydropantoate + NADPH + H(+) [RHEA:16233]

Sub-pathway: beta-alanine from L-aspartate
Step 1 of 1: aspartate 1-decarboxylase (EC 4.1.1.11). Genes: panD (F8568_030845, A0A6I4MGS0), panD (F8568_017445, A0A6I4MIS3)
  L-aspartate + H(+) = beta-alanine + CO2 [RHEA:19497]

Sub-pathway: (R)-pantothenate from (R)-pantoate and beta-alanine
Step 1 of 1: pantoate--beta-alanine ligase (AMP-forming) (EC 6.3.2.1). Genes: panC (F8568_017450, A0A6I4MDP0)
  (R)-pantoate + beta-alanine + ATP = (R)-pantothenate + AMP + diphosphate + H(+) [RHEA:10912]

Pathway: (R)-pantothenate biosynthesis (cofactor biosynthesis) in Actinomadura physcomitrii.
